L-threonine biosynthesis in Vanilla planifolia

Class: Amino-acid biosynthesis. Proteins placed by automatic annotation (unreviewed entries).

Sub-pathway: L-threonine from L-aspartate
Step 1 of 5: aspartate kinase (EC 2.7.2.4). Genes: HPP92_023030 (A0A835PS01), HPP92_001934 (A0A835VHE8)
  L-aspartate + ATP = 4-phospho-L-aspartate + ADP [RHEA:23776]
Step 1 of 5: aspartate kinase (EC 2.7.2.4); homoserine dehydrogenase (EC 1.1.1.3). Genes: HPP92_021926 (A0A835PXH3)
  L-aspartate + ATP = 4-phospho-L-aspartate + ADP [RHEA:23776]
  L-homoserine + NAD(+) = L-aspartate 4-semialdehyde + NADH + H(+) [RHEA:15757]
Step 3 of 5: homoserine dehydrogenase (EC 1.1.1.3). Genes: HPP92_021925 (A0A835Q301), HPP92_018006 (A0A835Q939), HPP92_026681 (A0A835U753)
  L-homoserine + NADP(+) = L-aspartate 4-semialdehyde + NADPH + H(+) [RHEA:15761]
Step 4 of 5: homoserine kinase (EC 2.7.1.39). Genes: HPP92_007738 (A0A835RGD5)
  L-homoserine + ATP = O-phospho-L-homoserine + ADP + H(+) [RHEA:13985]
Step 5 of 5: threonine synthase (EC 4.2.3.1). Genes: HPP92_023121 (A0A835PUP2)
  O-phospho-L-homoserine + H2O = L-threonine + phosphate [RHEA:10840]
